# Chromatin organisation > post-translational histone modification > histone lysine methylation > AOD group histone demethylase activities

Organism: Daucus carota
Source: MapMan bin assignment (PLAZA 5.0)

Chromatin organisation > post-translational histone modification > histone lysine methylation > AOD group histone demethylase activities > lysine-specific demethylase (LDL/KDM1) (4):
DCAR_009981, DCAR_029206, DCAR_009940, DCAR_006413

Chromatin organisation > post-translational histone modification > histone lysine methylation > AOD group histone demethylase activities > lysine-specific demethylase (LDL3) (3):
- DCAR_009940
- DCAR_022442
- DCAR_022441

Identifier: 12.3.3.7
Parent bin: Chromatin organisation > post-translational histone modification > histone lysine methylation
Child terms with annotated genes: Chromatin organisation > post-translational histone modification > histone lysine methylation > AOD group histone demethylase activities > lysine-specific demethylase (LDL/KDM1) (4); Chromatin organisation > post-translational histone modification > histone lysine methylation > AOD group histone demethylase activities > lysine-specific demethylase (LDL3) (3)
